Pathway: Biotin metabolism - Streptococcus troglodytae
KEGG pathway strg00780
Organism: Streptococcus troglodytae (Prokaryotes > Bacteria > Bacilli > Streptococcus)
Genes are placed on KEGG's reference pathway by orthology. The organism may not use every step.
Class: Metabolism > Metabolism of cofactors and vitamins

Pimeloyl-ACP biosynthesis, BioC-BioH pathway, malonyl-ACP => pimeloyl-ACP (module M00572, partly present):
1) Malonyl-[acyl-carrier protein] => Malonyl-[acp] methyl ester. Reaction R09543. No gene is listed for this step.
2) Malonyl-[acp] methyl ester => 3-Ketoglutaryl-[acp] methyl ester. Malonyl-[acp] methyl ester + Malonyl-[acyl-carrier protein] <=> 3-Ketoglutaryl-[acp] methyl ester + CO2 + Acyl-carrier protein (R10115, EC 2.3.1.179). Catalysed by 3-oxoacyl-[acyl-carrier-protein] synthase II: SRT_03850, SRT_10670, SRT_10860.
3) 3-Ketoglutaryl-[acp] methyl ester => 3-Hydroxyglutaryl-[acp] methyl ester. 3-Ketoglutaryl-[acp] methyl ester + NADPH + H+ <=> 3-Hydroxyglutaryl-[acp] methyl ester + NADP+ (R10116, EC 1.1.1.100). Catalysed by 3-oxoacyl-[acyl-carrier protein] reductase: fabG (SRT_03840), SRT_10580, SRT_10770, SRT_10900.
4) 3-Hydroxyglutaryl-[acp] methyl ester => Enoylglutaryl-[acp] methyl ester. 3-Hydroxyglutaryl-[acp] methyl ester <=> Enoylglutaryl-[acp] methyl ester + H2O (R10117, EC 4.2.1.59). Catalysed by 3-hydroxyacyl-[acyl-carrier-protein] dehydratase: fabZ (SRT_03870).
5) Enoylglutaryl-[acp] methyl ester => Glutaryl-[acp] methyl ester. Reaction R10118. No gene is listed for this step.
6) Glutaryl-[acp] methyl ester => 3-Ketopimeloyl-[acp] methyl ester. Glutaryl-[acp] methyl ester + Malonyl-[acyl-carrier protein] <=> 3-Ketopimeloyl-[acp] methyl ester + CO2 + Acyl-carrier protein (R10119, EC 2.3.1.179). Catalysed by 3-oxoacyl-[acyl-carrier-protein] synthase II: SRT_03850, SRT_10670, SRT_10860.
7) 3-Ketopimeloyl-[acp] methyl ester => 3-Hydroxypimeloyl-[acp] methyl ester. 3-Ketopimeloyl-[acp] methyl ester + NADPH + H+ <=> 3-Hydroxypimeloyl-[acp] methyl ester + NADP+ (R10120, EC 1.1.1.100). Catalysed by 3-oxoacyl-[acyl-carrier protein] reductase: fabG, SRT_10580, SRT_10770, SRT_10900.
8) 3-Hydroxypimeloyl-[acp] methyl ester => Enoylpimeloyl-[acp] methyl ester. 3-Hydroxypimeloyl-[acp] methyl ester <=> Enoylpimeloyl-[acp] methyl ester + H2O (R10121, EC 4.2.1.59). Catalysed by 3-hydroxyacyl-[acyl-carrier-protein] dehydratase: fabZ.
9) Enoylpimeloyl-[acp] methyl ester => Pimeloyl-[acyl-carrier protein] methyl ester. Reaction R10122. No gene is listed for this step.
10) Pimeloyl-[acyl-carrier protein] methyl ester => Pimeloyl-[acyl-carrier protein]. Reaction R09725. No gene is listed for this step.

Further reactions:
- Biotin => Biotinyl-5'-AMP. ATP + Biotin <=> Diphosphate + Biotinyl-5'-AMP (R01074, EC 6.3.4.15). Catalysed by BirA family transcriptional regulator, biotin operon repressor / biotin---[acetyl-CoA-carboxylase] ligase: birA (SRT_05400).
- Biotinyl-5'-AMP => Holo-[carboxylase]. Biotinyl-5'-AMP + Apo-[carboxylase] <=> AMP + Holo-[carboxylase] (R05145, EC 6.3.4.15). Catalysed by BirA family transcriptional regulator, biotin operon repressor / biotin---[acetyl-CoA-carboxylase] ligase: birA.
